Galactose metabolism in Eimeria mitis

Class: Carbohydrate metabolism. Proteins placed by automatic annotation (unreviewed entries).

Member: UDP-glucose 4-epimerase (EC 5.1.3.2). Genes: EMH_0051130 (U6K8J2)
  UDP-alpha-D-glucose = UDP-alpha-D-galactose [RHEA:22168]
